# Ether lipid metabolism - Mumia qirimensis
KEGG pathway mqr00565
Organism: Mumia qirimensis (Prokaryotes > Bacteria > Actinomycetota > Mumia)
The steps and any description are KEGG's general ones. This genome's genes are matched to them by orthology.
Only part of this genome's gene assignments is listed here.
Class: Metabolism > Lipid metabolism

Reactions:
* Acylglycerone phosphate => O-Alkylglycerone phosphate. Acylglycerone phosphate + Long-chain alcohol <=> O-Alkylglycerone phosphate + Long-chain acid anion (R04311, EC 2.5.1.26). Catalysed by alkyldihydroxyacetonephosphate synthase: AB3M34_19260.
